One subsystem of AGORA2 Acinetobacter johnsonii ANC 3681, a genome-scale metabolic model of Acinetobacter johnsonii ANC 3681, version 2.01: 192 reactions and 41 genes (part 1 of 2).

1. 2-Acyl-1-(1-alkenyl)-sn-glycero-3-phosphate hydrolase
   2-Acyl-1-(1-Alkenyl)-Sn-Glycero-3-Phosphate + H2O <-> 1-Alkenyl-2-acylglycerol + 2 H+ + phosphate  (cytosol)
   Genes: otsB

2. CDPcholine:1-alkenyl-2-acylglycerol cholinephosphotransferase
   1-Alkenyl-2-acylglycerol + CDPcholine <-> Choline plasmalogen + CMP + H+  (cytosol)
   Genes: F946_RS10720

3. Alkyl Acylglycerol Phosphoethanolamine Transferase
   1-alkyl 2-acylglycerol + CDP-ethanolamine(1-) + H+ -> 1-alkyl 2-acylglycerol 3-phosphoethanolamine + CMP + H2O  (cytosol)
   Genes: mraY or mraY

4. Acetyl-CoA:1-alkyl-sn-glycero-3-phosphate 2-O-acetyltransferase
   1-alkyl-sn-glycerol 3-phosphate(1-) + Acetyl-CoA + H+ <-> 2-Acetyl-1-alkyl-sn-glycero-3-phosphate + CoA  (cytosol)
   Genes: astA or astA

5. 14-methyl-hexa-decanoyl-ACP[acyl-carrier-protein] transferase, EC 2.3.1.180
   14-methyl-hexa-decanoyl-ACP + CoA <-> acyl carrier protein + fa12coa,Anteiso-C17:0 CoA Anteisoheptadecanoyl-CoA  (cytosol)
   Genes: fabD or fabD
   MetaNetX MNXR53361

6. 2-methylbutanoyl-CoA[acyl-carrier-protein] transferase, EC 2.3.1.180
   2-methylbutanoyl-CoA(4-) + acyl carrier protein <-> 2-methylbutanoyl-ACP,2-methylbutyryl-ACP + CoA  (cytosol)
   Genes: fabD or fabD
   MetaNetX MNXR53357

7. 12-methyl-tetra-decanoyl-ACP[acyl-carrier-protein] transferase, EC 2.3.1.180
   12-methyl-tetra-decanoyl-ACP + CoA <-> acyl carrier protein + fa4coa,Anteiso-C15:0 CoA Anteisopentadecanoyl-CoA  (cytosol)
   Genes: fabD or fabD
   MetaNetX MNXR53360

8. 2-methylpropionyl-CoA[acyl-carrier-protein] transferase, EC 2.3.1.180
   acyl carrier protein + isobutyryl-CoA(4-) <-> 2-methylpropionyl-ACP,isobutyryl-ACP + CoA  (cytosol)
   Genes: fabD or fabD
   MetaNetX MNXR53359

9. 14-methyl-pentadecanoyl-ACP[acyl-carrier-protein] transferase, EC 2.3.1.180
   14-methyl-pentadecanoyl-ACP + CoA <-> acyl carrier protein + fa6coa,Iso-C16:0 CoA Isohexadecanoyl-CoA  (cytosol)
   Genes: fabD or fabD
   MetaNetX MNXR53365

10. 15-methyl-hexa-decanoyl-ACP[acyl-carrier-protein] transferase, EC 2.3.1.180
   15-methyl-hexa-decanoyl-ACP + CoA <-> acyl carrier protein + fa11coa, Iso-C17:0 CoA Isoheptadecanoyl-CoA  (cytosol)
   Genes: fabD or fabD
   MetaNetX MNXR53363

11. 13-methyl-tetra-decanoyl-ACP[acyl-carrier-protein] transferase, EC 2.3.1.180
   13-methyl-tetra-decanoyl-ACP + CoA <-> acyl carrier protein + fa3coa,Iso-C15:0 CoA Isopentadecanoyl-CoA  (cytosol)
   Genes: fabD or fabD
   MetaNetX MNXR53362

12. 12-methyl-tridecanoyl-ACP[acyl-carrier-protein] transferase, EC 2.3.1.180
   12-methyl-tridecanoyl-ACP + CoA <-> acyl carrier protein + fa1coa,Iso-C14:0 CoA Isotetradecanoyl-CoA  (cytosol)
   Genes: fabD or fabD
   MetaNetX MNXR53364

13. 3-methylbutanoyl-CoA[acyl-carrier-protein] transferase, EC 2.3.1.180
   acyl carrier protein + Isovaleryl-CoA <-> 3-methylbutanoyl-ACP,isovaleryl-ACP + CoA  (cytosol)
   Genes: fabD or fabD
   MetaNetX MNXR53358

14. hexadecanoyl-ACP[acyl-carrier-protein] transferase, EC 2.3.1.180
   CoA + Palmitoyl-ACP (n-C16:0ACP) <-> acyl carrier protein + Palmitoyl-CoA (n-C16:0CoA)  (cytosol)
   Genes: fabD or fabD
   MetaNetX MNXR78083

15. stearyl-ACP[acyl-carrier-protein] transferase, EC 2.3.1.180
   CoA + Octadecanoyl-ACP (n-C18:0ACP) <-> acyl carrier protein + Stearoyl-CoA (n-C18:0CoA)  (cytosol)
   Genes: fabD or fabD
   MetaNetX MNXR53368

16. tetradecanoyl-ACP[acyl-carrier-protein] transferase, EC 2.3.1.180
   CoA + Myristoyl-ACP (n-C14:0ACP) <-> acyl carrier protein + Tetradecanoyl-CoA (n-C14:0CoA)  (cytosol)
   Genes: fabD or fabD
   MetaNetX MNXR53366

17. myristoyl-1-acylglycerol-3-phosphate O-acyltransferase, EC 2.3.1.51
   1-tetradecanoyl-sn-glycerol 3-phosphate + Tetradecanoyl-CoA (n-C14:0CoA) -> CoA + 1,2-ditetradecanoyl-sn-glycerol 3-phosphate  (cytosol)
   Genes: F946_RS07650 or F946_RS13410 or F946_RS08680
   MetaNetX MNXR94333

18. CDP-diacylglycerol synthetase (n-C14:0), EC 2.7.7.41
   CTP + H+ + 1,2-ditetradecanoyl-sn-glycerol 3-phosphate -> CDP-1,2-ditetradecanoylglycerol + Diphosphate  (cytosol)
   Genes: F946_RS10185 or F946_RS10185 or F946_RS07655
   MetaNetX MNXR82152

19. Phosphatidylglycerol synthase (n-C14:0), EC 2.7.8.5
   CDP-1,2-ditetradecanoylglycerol + Glycerol 3-phosphate -> CMP + H+ + Phosphatidylglycerophosphate (ditetradecanoyl, n-C14:0)  (cytosol)
   Genes: F946_RS07630 or pgsA or pgsA
   MetaNetX MNXR69693

20. phosphatidylglycerol phosphate phosphatase (n-C14:0), EC 3.1.3.27
   H2O + Phosphatidylglycerophosphate (ditetradecanoyl, n-C14:0) -> Phosphatidylglycerol (ditetradecanoyl, n-C14:0) + phosphate  (cytosol)
   Genes: F946_RS14515 or F946_RS14515
   MetaNetX MNXR94243

21. myristoyl-cardiolipin synthase, EC 2.7.8.-
   2 Phosphatidylglycerol (ditetradecanoyl, n-C14:0) <-> cardiolipin (tetratetradecanoyl, n-C14:0) + Glycerol  (cytosol)
   Genes: F946_RS13405 or F946_RS05060
   MetaNetX MNXR94338

22. palmitoyl-cardiolipin synthase, EC 2.7.8.-
   2 Phosphatidylglycerol (dihexadecanoyl, n-C16:0) <-> cardiolipin (tetrahexadecanoyl, n-C16:0) + Glycerol  (cytosol)
   Genes: F946_RS13405 or F946_RS05060
   MetaNetX MNXR80553

23. stearoyl-cardiolipin synthase, EC 2.7.8.-
   2 Phosphatidylglycerol (dioctadecanoyl, n-C18:0) <-> cardiolipin (tetraoctadecanoyl, n-C18:0) + Glycerol  (cytosol)
   Genes: F946_RS13405 or F946_RS05060
   MetaNetX MNXR80555

24. anteisopentadecanoyl-cardiolipin synthase, EC 2.7.8.-
   2 Phosphatidylglycerol (12-methyl-tetradecanoyl, anteiso-C15) <-> cardiolipin (12-methyl-tetradecanoyl, anteiso-C15) + Glycerol  (cytosol)
   Genes: F946_RS13405 or F946_RS05060
   MetaNetX MNXR80560

25. anteisoheptadecanoyl-cardiolipin synthase, EC 2.7.8.-
   2 Phosphatidylglycerol (14-methyl-hexadecanoyl, anteiso-C17) <-> cardiolipin (14-methyl-hexadecanoyl, anteiso-C17) + Glycerol  (cytosol)
   Genes: F946_RS05060 or F946_RS13405
   MetaNetX MNXR80557

26. isotetradecanoyl-cardiolipin synthase, EC 2.7.8.-
   2 Phosphatidylglycerol (12-methyltridecanoyl, iso-C14) <-> cardiolipin (12-methyl-tridecanoyl, iso-C14) + Glycerol  (cytosol)
   Genes: F946_RS05060 or F946_RS13405
   MetaNetX MNXR80558

27. isopentadecanoyl-cardiolipin synthase, EC 2.7.8.-
   2 Phosphatidylglycerol (13-methyltetradecanoyl, iso-C15) <-> cardiolipin (13-methyl-tetradecanoyl, iso-C15) + Glycerol  (cytosol)
   Genes: F946_RS05060 or F946_RS13405
   MetaNetX MNXR80559

28. isohexadecanoyl-cardiolipin synthase, EC 2.7.8.-
   2 Phosphatidylglycerol (14-methylpentadecanoyl, iso-C16) <-> cardiolipin (14-methyl-pentadecanoyl, iso-C16) + Glycerol  (cytosol)
   Genes: F946_RS05060 or F946_RS13405
   MetaNetX MNXR80561

29. isoheptadecanoyl-cardiolipin synthase, EC 2.7.8.-
   2 Phosphatidylglycerol (15-methyl-hexadecanoyl, iso-C17) <-> cardiolipin (15-methyl-hexadecanoyl, iso-C17) + Glycerol  (cytosol)
   Genes: F946_RS13405 or F946_RS05060
   MetaNetX MNXR80556

30. Glycerol Kinase, EC 2.7.1.30
   ATP + Glycerol -> ADP + Glycerol 3-phosphate + H+  (cytosol)
   Genes: glpK or glpK
   Rhea 21647; KEGG R00847; MetaNetX MNXR100348

31. glycerol-3-phosphate acyltransferase (C12:0), EC 2.3.1.15
   Dodecanoyl-ACP (n-C12:0ACP) + Glycerol 3-phosphate -> 1-acyl-sn-glycerol 3-phosphate(2-) + acyl carrier protein  (cytosol)
   Genes: plsB
   MetaNetX MNXR55513

32. 1-tetradecanoyl-sn-glycerol 3-phosphate O-acyltransferase (n-C12:0), EC 2.3.1.51
   1-acyl-sn-glycerol 3-phosphate(2-) + Dodecanoyl-ACP (n-C12:0ACP) -> acyl carrier protein + 1,2-didodecanoyl-sn-glycerol 3-phosphate  (cytosol)
   Genes: F946_RS07650 or F946_RS13410 or F946_RS08680
   MetaNetX MNXR68311

33. CDP-diacylglycerol synthetase (n-C12:0), EC 2.7.7.41
   CTP + H+ + 1,2-didodecanoyl-sn-glycerol 3-phosphate -> CDP-1,2-didodecanoylglycerol + Diphosphate  (cytosol)
   Genes: F946_RS10185 or F946_RS10185 or F946_RS07655
   MetaNetX MNXR68647

34. Phosphatidylglycerol synthase (n-C12:0), EC 2.7.8.5
   CDP-1,2-didodecanoylglycerol + Glycerol 3-phosphate -> CMP + H+ + Phosphatidylglycerophosphate (didodecanoyl, n-C12:0)  (cytosol)
   Genes: pgsA or F946_RS07630 or pgsA
   MetaNetX MNXR69692

35. phosphatidylglycerol phosphate phosphatase (n-C14:0), EC 3.1.3.27
   H2O + Phosphatidylglycerophosphate (didodecanoyl, n-C12:0) -> Phosphatidylglycerol (didodecanoyl, n-C12:0) + phosphate  (cytosol)
   Genes: F946_RS14515 or F946_RS14515
   MetaNetX MNXR69680

36. Phosphatidylserine syntase (n-C12:0), EC 2.7.8.8
   CDP-1,2-didodecanoylglycerol + L-serine -> CMP + H+ + phosphatidylserine (didodecanoyl, n-C12:0)  (cytosol)
   Genes: pssA or pssA
   MetaNetX MNXR69812

37. Phosphatidylserine decarboxylase (n-C12:0), EC 4.1.1.65
   H+ + phosphatidylserine (didodecanoyl, n-C12:0) -> CO2 + phosphatidylethanolamine (didodecanoyl, n-C12:0)  (cytosol)
   Genes: asd or asd
   MetaNetX MNXR84034

38. Lysophospholipase L1 (2-acylglycerophosphotidate, n-C12:0), EC 3.1.1.5
   1-acyl-sn-glycerol 3-phosphate(2-) + H2O -> laurate + Glycerol 3-phosphate + H+  (cytosol)
   Genes: F946_RS16170 or F946_RS13560 or F946_RS16170 or F946_RS16580 or F946_RS11505 or F946_RS11890
   MetaNetX MNXR3269

39. glycerol-3-phosphate acyltransferase (C14:0), EC 2.3.1.15
   Glycerol 3-phosphate + Myristoyl-ACP (n-C14:0ACP) -> 1-tetradecanoyl-sn-glycerol 3-phosphate + acyl carrier protein  (cytosol)
   Genes: plsB
   MetaNetX MNXR69065

40. 1-tetradecanoyl-sn-glycerol 3-phosphate O-acyltransferase (n-C14:0), EC 2.3.1.51
   1-tetradecanoyl-sn-glycerol 3-phosphate + Myristoyl-ACP (n-C14:0ACP) -> acyl carrier protein + 1,2-ditetradecanoyl-sn-glycerol 3-phosphate  (cytosol)
   Genes: F946_RS07650 or F946_RS08680 or F946_RS13410
   MetaNetX MNXR81582

41. Lysophospholipase L1 (2-acylglycerophosphotidate, n-C14:0), EC 3.1.1.5
   1-tetradecanoyl-sn-glycerol 3-phosphate + H2O -> Glycerol 3-phosphate + H+ + tetradecanoate (n-C14:0)  (cytosol)
   Genes: F946_RS13560 or F946_RS16170 or F946_RS16170 or F946_RS11505 or F946_RS16580 or F946_RS11890
   MetaNetX MNXR3270

42. glycerol-3-phosphate acyltransferase (C14:1), EC 2.3.1.15
   Glycerol 3-phosphate + cis-tetradec-7-enoyl-[acyl-carrier protein] (n-C14:1) -> 1-tetradec-7-enoyl-sn-glycerol 3-phosphate + acyl carrier protein  (cytosol)
   Genes: plsB
   MetaNetX MNXR69066

43. 1-tetradec-7-enoyl-sn-glycerol 3-phosphate O-acyltransferase (n-C14:1), EC 2.3.1.51
   1-tetradec-7-enoyl-sn-glycerol 3-phosphate + cis-tetradec-7-enoyl-[acyl-carrier protein] (n-C14:1) -> acyl carrier protein + 1,2-ditetradec-7-enoyl-sn-glycerol 3-phosphate  (cytosol)
   Genes: F946_RS07650 or F946_RS13410 or F946_RS08680
   MetaNetX MNXR68313

44. CDP-diacylglycerol synthetase (n-C14:1), EC 2.7.7.41
   CTP + H+ + 1,2-ditetradec-7-enoyl-sn-glycerol 3-phosphate -> CDP-1,2-ditetradec-7-enoylglycerol + Diphosphate  (cytosol)
   Genes: F946_RS10185 or F946_RS07655 or F946_RS10185
   MetaNetX MNXR68649

45. Phosphatidylglycerol synthase (n-C14:1), EC 2.7.8.5
   CDP-1,2-ditetradec-7-enoylglycerol + Glycerol 3-phosphate -> CMP + H+ + Phosphatidylglycerophosphate (ditetradec-7-enoyl, n-C14:1)  (cytosol)
   Genes: pgsA or pgsA or F946_RS07630
   MetaNetX MNXR69694

46. phosphatidylglycerol phosphate phosphatase (n-C14:1), EC 3.1.3.27
   H2O + Phosphatidylglycerophosphate (ditetradec-7-enoyl, n-C14:1) -> Phosphatidylglycerol (ditetradec-7-enoyl, n-C14:1) + phosphate  (cytosol)
   Genes: F946_RS14515 or F946_RS14515
   MetaNetX MNXR94244

47. Phosphatidylserine syntase (n-C14:1), EC 2.7.8.8
   CDP-1,2-ditetradec-7-enoylglycerol + L-serine -> CMP + H+ + phosphatidylserine (ditetradec-7-enoyl, n-C14:1)  (cytosol)
   Genes: pssA or pssA
   MetaNetX MNXR69814

48. Phosphatidylserine decarboxylase (n-C14:1), EC 4.1.1.65
   H+ + phosphatidylserine (ditetradec-7-enoyl, n-C14:1) -> CO2 + phosphatidylethanolamine (ditetradec-7-enoyl, n-C14:1)  (cytosol)
   Genes: asd or asd
   MetaNetX MNXR94266

49. Lysophospholipase L1 (2-acylglycerophosphotidate, n-C14:1), EC 3.1.1.5
   1-tetradec-7-enoyl-sn-glycerol 3-phosphate + H2O -> Glycerol 3-phosphate + H+ + tetradecenoate (n-C14:1)  (cytosol)
   Genes: F946_RS11890 or F946_RS16580 or F946_RS11505 or F946_RS16170 or F946_RS13560 or F946_RS16170
   MetaNetX MNXR69333

50. glycerol-3-phosphate acyltransferase (C16:0), EC 2.3.1.15
   Glycerol 3-phosphate + Palmitoyl-ACP (n-C16:0ACP) -> 1-hexadecanoyl-sn-glycerol 3-phosphate + acyl carrier protein  (cytosol)
   Genes: plsB
   MetaNetX MNXR69067

51. palmitoyl-1-acylglycerol-3-phosphate O-acyltransferase, EC 2.3.1.51
   1-hexadecanoyl-sn-glycerol 3-phosphate + Palmitoyl-CoA (n-C16:0CoA) -> CoA + 1,2-dihexadecanoyl-sn-glycerol 3-phosphate  (cytosol)
   Genes: F946_RS07650 or F946_RS13410 or F946_RS08680
   MetaNetX MNXR94332

52. CDP-diacylglycerol synthetase (n-C16:0), EC 2.7.7.41
   CTP + H+ + 1,2-dihexadecanoyl-sn-glycerol 3-phosphate -> CDP-1,2-dihexadecanoylglycerol + Diphosphate  (cytosol)
   Genes: F946_RS10185 or F946_RS07655 or F946_RS10185
   MetaNetX MNXR82153

53. Phosphatidylglycerol synthase (n-C16:0), EC 2.7.8.5
   CDP-1,2-dihexadecanoylglycerol + Glycerol 3-phosphate -> CMP + H+ + Phosphatidylglycerophosphate (dihexadecanoyl, n-C16:0)  (cytosol)
   Genes: pgsA or F946_RS07630 or pgsA
   MetaNetX MNXR69695

54. phosphatidylglycerol phosphate phosphatase (n-C16:0), EC 3.1.3.27
   H2O + Phosphatidylglycerophosphate (dihexadecanoyl, n-C16:0) -> Phosphatidylglycerol (dihexadecanoyl, n-C16:0) + phosphate  (cytosol)
   Genes: F946_RS14515 or F946_RS14515
   MetaNetX MNXR69683

55. Phosphatidylserine syntase (n-C16:0), EC 2.7.8.8
   CDP-1,2-dihexadecanoylglycerol + L-serine -> CMP + H+ + phosphatidylserine (dihexadecanoyl, n-C16:0)  (cytosol)
   Genes: pssA or pssA
   MetaNetX MNXR69815

56. Phosphatidylserine decarboxylase (n-C16:0), EC 4.1.1.65
   H+ + phosphatidylserine (dihexadecanoyl, n-C16:0) -> CO2 + phosphatidylethanolamine (dihexadecanoyl, n-C16:0)  (cytosol)
   Genes: asd or asd
   MetaNetX MNXR69804

57. 1-hexadecanoyl-sn-glycerol 3-phosphate O-acyltransferase (n-C16:0), EC 2.3.1.51
   1-hexadecanoyl-sn-glycerol 3-phosphate + Palmitoyl-ACP (n-C16:0ACP) -> acyl carrier protein + 1,2-dihexadecanoyl-sn-glycerol 3-phosphate  (cytosol)
   Genes: F946_RS13410 or F946_RS08680 or F946_RS07650
   MetaNetX MNXR81583

58. Lysophospholipase L1 (2-acylglycerophosphotidate, n-C16:0), EC 3.1.1.5
   1-hexadecanoyl-sn-glycerol 3-phosphate + H2O -> Glycerol 3-phosphate + H+ + Hexadecanoate (n-C16:0)  (cytosol)
   Genes: F946_RS11890 or F946_RS16580 or F946_RS11505 or F946_RS16170 or F946_RS13560 or F946_RS16170
   MetaNetX MNXR69334

59. glycerol-3-phosphate acyltransferase (C16:1), EC 2.3.1.15
   Glycerol 3-phosphate + cis-hexadec-9-enoyl-[acyl-carrier protein] (n-C16:1) -> 1-hexadec-9-enoyl-sn-glycerol 3-phosphate + acyl carrier protein  (cytosol)
   Genes: plsB
   MetaNetX MNXR82925

60. 1-hexadec-7-enoyl-sn-glycerol 3-phosphate O-acyltransferase (n-C16:1), EC 2.3.1.51
   1-hexadec-9-enoyl-sn-glycerol 3-phosphate + cis-hexadec-9-enoyl-[acyl-carrier protein] (n-C16:1) -> acyl carrier protein + 1,2-dihexadec-9-enoyl-sn-glycerol 3-phosphate  (cytosol)
   Genes: F946_RS07650 or F946_RS13410 or F946_RS08680
   MetaNetX MNXR81585

61. CDP-diacylglycerol synthetase (n-C16:1), EC 2.7.7.41
   CTP + H+ + 1,2-dihexadec-9-enoyl-sn-glycerol 3-phosphate -> CDP-1,2-dihexadec-9-enoylglycerol + Diphosphate  (cytosol)
   Genes: F946_RS07655 or F946_RS10185 or F946_RS10185
   MetaNetX MNXR68652

62. Phosphatidylglycerol synthase (n-C16:1), EC 2.7.8.5
   CDP-1,2-dihexadec-9-enoylglycerol + Glycerol 3-phosphate -> CMP + H+ + Phosphatidylglycerophosphate (dihexadec-9-enoyl, n-C16:1)  (cytosol)
   Genes: pgsA or F946_RS07630 or pgsA
   MetaNetX MNXR69697

63. phosphatidylglycerol phosphate phosphatase (n-C16:1), EC 3.1.3.27
   H2O + Phosphatidylglycerophosphate (dihexadec-9-enoyl, n-C16:1) -> Phosphatidylglycerol (dihexadec-9-enoyl, n-C16:1) + phosphate  (cytosol)
   Genes: F946_RS14515 or F946_RS14515
   MetaNetX MNXR69685

64. Phosphatidylserine syntase (n-C16:1), EC 2.7.8.8
   CDP-1,2-dihexadec-9-enoylglycerol + L-serine -> CMP + H+ + phosphatidylserine (dihexadec-9-enoyl, n-C16:1)  (cytosol)
   Genes: pssA or pssA
   MetaNetX MNXR69816

65. Phosphatidylserine decarboxylase (n-C16:1), EC 4.1.1.65
   H+ + phosphatidylserine (dihexadec-9-enoyl, n-C16:1) -> CO2 + phosphatidylethanolamine (dihexadec-9enoyl, n-C16:1)  (cytosol)
   Genes: asd or asd
   MetaNetX MNXR84036

66. Lysophospholipase L1 (2-acylglycerophosphotidate, n-C16:1), EC 3.1.1.5
   1-hexadec-9-enoyl-sn-glycerol 3-phosphate + H2O -> Glycerol 3-phosphate + H+ + Hexadecenoate (n-C16:1)  (cytosol)
   Genes: F946_RS13560 or F946_RS16170 or F946_RS16170 or F946_RS16580 or F946_RS11505 or F946_RS11890
   MetaNetX MNXR80380

67. glycerol-3-phosphate acyltransferase (C18:0), EC 2.3.1.15
   Glycerol 3-phosphate + Octadecanoyl-ACP (n-C18:0ACP) -> 1-octadecanoyl-sn-glycerol 3-phosphate + acyl carrier protein  (cytosol)
   Genes: plsB
   MetaNetX MNXR82926

68. stearoyl-1-acylglycerol-3-phosphate O-acyltransferase, EC 2.3.1.51
   1-octadecanoyl-sn-glycerol 3-phosphate + Stearoyl-CoA (n-C18:0CoA) -> CoA + 1,2-dioctadecanoyl-sn-glycerol 3-phosphate  (cytosol)
   Genes: F946_RS07650 or F946_RS08680 or F946_RS13410
   MetaNetX MNXR94334

69. CDP-diacylglycerol synthetase (n-C18:0), EC 2.7.7.41
   CTP + H+ + 1,2-dioctadecanoyl-sn-glycerol 3-phosphate -> CDP-1,2-dioctadecanoylglycerol + Diphosphate  (cytosol)
   Genes: F946_RS07655 or F946_RS10185 or F946_RS10185
   MetaNetX MNXR82154

70. Phosphatidylglycerol synthase (n-C18:0), EC 2.7.8.5
   CDP-1,2-dioctadecanoylglycerol + Glycerol 3-phosphate -> CMP + H+ + Phosphatidylglycerophosphate (dioctadecanoyl, n-C18:0)  (cytosol)
   Genes: F946_RS07630 or pgsA or pgsA
   MetaNetX MNXR69698

71. phosphatidylglycerol phosphate phosphatase (n-C18:0), EC 3.1.3.27
   H2O + Phosphatidylglycerophosphate (dioctadecanoyl, n-C18:0) -> Phosphatidylglycerol (dioctadecanoyl, n-C18:0) + phosphate  (cytosol)
   Genes: F946_RS14515 or F946_RS14515
   MetaNetX MNXR69686

72. Phosphatidylserine syntase (n-C18:0), EC 2.7.8.8
   CDP-1,2-dioctadecanoylglycerol + L-serine -> CMP + H+ + phosphatidylserine (dioctadecanoyl, n-C18:0)  (cytosol)
   Genes: pssA or pssA
   MetaNetX MNXR69817

73. Phosphatidylserine decarboxylase (n-C18:0), EC 4.1.1.65
   H+ + phosphatidylserine (dioctadecanoyl, n-C18:0) -> CO2 + phosphatidylethanolamine (dioctadecanoyl, n-C18:0)  (cytosol)
   Genes: asd or asd
   MetaNetX MNXR69806

74. 1-octadecanoyl-sn-glycerol 3-phosphate O-acyltransferase (n-C18:0), EC 2.3.1.51
   1-octadecanoyl-sn-glycerol 3-phosphate + Octadecanoyl-ACP (n-C18:0ACP) -> acyl carrier protein + 1,2-dioctadecanoyl-sn-glycerol 3-phosphate  (cytosol)
   Genes: F946_RS07650 or F946_RS08680 or F946_RS13410
   MetaNetX MNXR81586

75. Lysophospholipase L1 (2-acylglycerophosphotidate, n-C18:0), EC 3.1.1.5
   1-octadecanoyl-sn-glycerol 3-phosphate + H2O -> Glycerol 3-phosphate + H+ + octadecanoate (n-C18:0)  (cytosol)
   Genes: F946_RS16170 or F946_RS13560 or F946_RS16170 or F946_RS11890 or F946_RS11505 or F946_RS16580
   MetaNetX MNXR69336

76. glycerol-3-phosphate acyltransferase (C18:1), EC 2.3.1.15
   Glycerol 3-phosphate + cis-octadec-11-enoyl-[acyl-carrier protein] (n-C18:1) -> 1-octadec-11-enoyl-sn-glycerol 3-phosphate + acyl carrier protein  (cytosol)
   Genes: plsB
   MetaNetX MNXR82928

77. 1-octadec-7-enoyl-sn-glycerol 3-phosphate O-acyltransferase (n-C18:1), EC 2.3.1.51
   1-octadec-11-enoyl-sn-glycerol 3-phosphate + cis-octadec-11-enoyl-[acyl-carrier protein] (n-C18:1) -> acyl carrier protein + 1,2-dioctadec-11-enoyl-sn-glycerol 3-phosphate  (cytosol)
   Genes: F946_RS08680 or F946_RS13410 or F946_RS07650
   MetaNetX MNXR81588

78. CDP-diacylglycerol synthetase (n-C18:1), EC 2.7.7.41
   CTP + H+ + 1,2-dioctadec-11-enoyl-sn-glycerol 3-phosphate -> CDP-1,2-dioctadec-11-enoylglycerol + Diphosphate  (cytosol)
   Genes: F946_RS10185 or F946_RS07655 or F946_RS10185
   MetaNetX MNXR68654

79. Phosphatidylglycerol synthase (n-C18:1), EC 2.7.8.5
   CDP-1,2-dioctadec-11-enoylglycerol + Glycerol 3-phosphate -> CMP + H+ + Phosphatidylglycerophosphate (dioctadec-11-enoyl, n-C18:1)  (cytosol)
   Genes: pgsA or F946_RS07630 or pgsA
   MetaNetX MNXR69699

80. phosphatidylglycerol phosphate phosphatase (n-C18:1), EC 3.1.3.27
   H2O + Phosphatidylglycerophosphate (dioctadec-11-enoyl, n-C18:1) -> Phosphatidylglycerol (dioctadec-11-enoyl, n-C18:1) + phosphate  (cytosol)
   Genes: F946_RS14515 or F946_RS14515
   MetaNetX MNXR69687

81. Phosphatidylserine syntase (n-C18:1), EC 2.7.8.8
   CDP-1,2-dioctadec-11-enoylglycerol + L-serine -> CMP + H+ + phosphatidylserine (dioctadec-11-enoyl, n-C18:1)  (cytosol)
   Genes: pssA or pssA
   MetaNetX MNXR69818

82. Phosphatidylserine decarboxylase (n-C18:1), EC 4.1.1.65
   H+ + phosphatidylserine (dioctadec-11-enoyl, n-C18:1) -> CO2 + phosphatidylethanolamine (dioctadec-11-enoyl, n-C18:1)  (cytosol)
   Genes: asd or asd
   MetaNetX MNXR69807

83. Lysophospholipase L1 (2-acylglycerophosphotidate, n-C18:1), EC 3.1.1.5
   1-octadec-11-enoyl-sn-glycerol 3-phosphate + H2O -> Glycerol 3-phosphate + H+ + octadecenoate (n-C18:1)  (cytosol)
   Genes: F946_RS16170 or F946_RS13560 or F946_RS16170 or F946_RS11890 or F946_RS16580 or F946_RS11505
   MetaNetX MNXR69337

84. anteisopentadecanoyl-glycerol-3-phosphate O-acyltransferase, EC 2.3.1.15
   fa4coa,Anteiso-C15:0 CoA Anteisopentadecanoyl-CoA + Glycerol 3-phosphate + H+ -> 1-anteisopentadecanoyl-sn-glycerol 3-phosphate (12-methyl-tetradecanoyl, anteiso-C15) + CoA  (cytosol)
   Genes: plsB
   MetaNetX MNXR28666

85. anteisopentadecanoyl-1-acylglycerol-3-phosphate O-acyltransferase, EC 2.3.1.51
   1-anteisopentadecanoyl-sn-glycerol 3-phosphate (12-methyl-tetradecanoyl, anteiso-C15) + fa4coa,Anteiso-C15:0 CoA Anteisopentadecanoyl-CoA -> CoA + H+ + 1,2-dianteisopentadecanoyl-sn-glycerol 3-phosphate (12-methyl-tetradecanoyl, anteiso-C15)  (cytosol)
   Genes: F946_RS08680 or F946_RS13410 or F946_RS07650
   MetaNetX MNXR28675

86. anteisopentadecanoyl-phosphatidate cytidylyltransferase, EC 2.7.7.41
   CTP + H+ + 1,2-dianteisopentadecanoyl-sn-glycerol 3-phosphate (12-methyl-tetradecanoyl, anteiso-C15) -> CDP-1,2-dianteisopentadecanoylglycerol (12-methyl-tetradecanoyl, anteiso-C15) + Diphosphate  (cytosol)
   Genes: F946_RS10185 or F946_RS07655 or F946_RS10185
   MetaNetX MNXR80505

87. anteisopentadecanoyl-CDPdiacylglycerolsn-glycerol-3-phosphate 3-phosphatidyltransferase, EC 2.7.8.5
   CDP-1,2-dianteisopentadecanoylglycerol (12-methyl-tetradecanoyl, anteiso-C15) + Glycerol 3-phosphate -> CMP + H+ + Phosphatidylglycerophosphate (12-methyl-tetradecanoyl, anteiso-C15)  (cytosol)
   Genes: pgsA or F946_RS07630 or pgsA
   MetaNetX MNXR28720

88. anteisopentadecanoyl-Phosphatidylglycerophosphate phosphohydrolase, EC 3.1.3.27
   H2O + Phosphatidylglycerophosphate (12-methyl-tetradecanoyl, anteiso-C15) -> Phosphatidylglycerol (12-methyl-tetradecanoyl, anteiso-C15) + phosphate  (cytosol)
   Genes: F946_RS14515 or F946_RS14515
   MetaNetX MNXR28726

89. anteisopentadecanoyl-CDPdiacylglycerol-serine O-phosphatidyltransferase, EC 2.7.8.8
   CDP-1,2-dianteisopentadecanoylglycerol (12-methyl-tetradecanoyl, anteiso-C15) + L-serine -> CMP + H+ + Phosphatidylserine (12-methyl-tetradecanoyl, anteiso-C15)  (cytosol)
   Genes: pssA or pssA
   MetaNetX MNXR28687

90. anteisopentadecanoyl-phosphatidylserine decarboxylase, EC 4.1.1.65
   H+ + Phosphatidylserine (12-methyl-tetradecanoyl, anteiso-C15) -> CO2 + Phosphatidylethanolamine (12-methyl-tetradecanoyl, anteiso-C15)  (cytosol)
   Genes: asd or asd
   MetaNetX MNXR28693

91. anteisoheptadecanoyl-glycerol-3-phosphate O-acyltransferase, EC 2.3.1.15
   fa12coa,Anteiso-C17:0 CoA Anteisoheptadecanoyl-CoA + Glycerol 3-phosphate -> 1-anteisoheptadecanoyl-sn-glycerol 3-phosphate (14-methyl-hexadecanoyl, anteiso-C17) + CoA  (cytosol)
   Genes: plsB
   MetaNetX MNXR28663

92. anteisoheptadecanoyl-1-acylglycerol-3-phosphate O-acyltransferase, EC 2.3.1.51
   1-anteisoheptadecanoyl-sn-glycerol 3-phosphate (14-methyl-hexadecanoyl, anteiso-C17) + fa12coa,Anteiso-C17:0 CoA Anteisoheptadecanoyl-CoA -> CoA + 1,2-dianteisoheptadecanoyl-sn-glycerol 3-phosphate (14-methyl-hexadecanoyl, anteiso-C17)  (cytosol)
   Genes: F946_RS13410 or F946_RS08680 or F946_RS07650
   MetaNetX MNXR28671

93. anteisoheptadecanoyl-phosphatidate cytidylyltransferase, EC 2.7.7.41
   CTP + H+ + 1,2-dianteisoheptadecanoyl-sn-glycerol 3-phosphate (14-methyl-hexadecanoyl, anteiso-C17) -> CDP-1,2-dianteisoheptadecanoylglycerol (14-methyl-hexadecanoyl, anteiso-C17) + Diphosphate  (cytosol)
   Genes: F946_RS10185 or F946_RS07655 or F946_RS10185
   MetaNetX MNXR80502

94. anteisoheptadecanoyl-CDPdiacylglycerolsn-glycerol-3-phosphate 3-phosphatidyltransferase, EC 2.7.8.5
   CDP-1,2-dianteisoheptadecanoylglycerol (14-methyl-hexadecanoyl, anteiso-C17) + Glycerol 3-phosphate -> CMP + H+ + Phosphatidylglycerophosphate (14-methyl-hexadecanoyl, anteiso-C17)  (cytosol)
   Genes: pgsA or pgsA or F946_RS07630
   MetaNetX MNXR28717

95. anteisoheptadecanoyl-Phosphatidylglycerophosphate phosphohydrolase, EC 3.1.3.27
   H2O + Phosphatidylglycerophosphate (14-methyl-hexadecanoyl, anteiso-C17) -> Phosphatidylglycerol (14-methyl-hexadecanoyl, anteiso-C17) + phosphate  (cytosol)
   Genes: F946_RS14515 or F946_RS14515
   MetaNetX MNXR28723

96. anteisoheptadecanoyl-CDPdiacylglycerol-serine O-phosphatidyltransferase, EC 2.7.8.8
   CDP-1,2-dianteisoheptadecanoylglycerol (14-methyl-hexadecanoyl, anteiso-C17) + L-serine -> CMP + H+ + Phosphatidylserine (14-methyl-hexadecanoyl, anteiso-C17)  (cytosol)
   Genes: pssA or pssA
   MetaNetX MNXR28684

97. anteisoheptadecanoyl-phosphatidylserine decarboxylase, EC 4.1.1.65
   H+ + Phosphatidylserine (14-methyl-hexadecanoyl, anteiso-C17) -> CO2 + Phosphatidylethanolamine (14-methyl-hexadecanoyl, anteiso-C17)  (cytosol)
   Genes: asd or asd
   MetaNetX MNXR28690

98. isotetradecanoyl-glycerol-3-phosphate O-acyltransferase, EC 2.3.1.15
   Glycerol 3-phosphate + H+ + fa1coa,Iso-C14:0 CoA Isotetradecanoyl-CoA -> 1-isotetradecanoyl-sn-glycerol 3-phosphate (12-methyl-tridecanoyl, iso-C14) + CoA  (cytosol)
   Genes: plsB
   MetaNetX MNXR28664

99. isotetradecanoyl-1-acylglycerol-3-phosphate O-acyltransferase, EC 2.3.1.51
   1-isotetradecanoyl-sn-glycerol 3-phosphate (12-methyl-tridecanoyl, iso-C14) + fa1coa,Iso-C14:0 CoA Isotetradecanoyl-CoA -> CoA + H+ + 1,2-diisotetradecanoyl-sn-glycerol 3-phosphate (12-methyl-tridecanoyl, iso-C14)  (cytosol)
   Genes: F946_RS08680 or F946_RS13410 or F946_RS07650
   MetaNetX MNXR28673

100. isotetradecanoyl-phosphatidate cytidylyltransferase, EC 2.7.7.41
   CTP + H+ + 1,2-diisotetradecanoyl-sn-glycerol 3-phosphate (12-methyl-tridecanoyl, iso-C14) -> CDP-1,2-diisotetradecanoylglycerol (12-methyl-tridecanoyl, iso-C14) + Diphosphate  (cytosol)
   Genes: F946_RS10185 or F946_RS07655 or F946_RS10185
   MetaNetX MNXR80503

Subsystem: Glycerophospholipid metabolism